Pathway: Ribosome biogenesis in eukaryotes - Conexivisphaera calida
KEGG pathway ccai03008
Organism: Conexivisphaera calida (Prokaryotes > Archaea > Nitrososphaerota > Conexivisphaera)
Projected from a reference pathway through KEGG orthologs, so not all of it need apply to this organism.
Class: Genetic Information Processing > Translation

## Genes
- NAS2_1565: rRNA biogenesis protein Nop5/Nop56 [K14564]
- NAS2_1597: N1-specific pseudouridine methyltransferase NEP1 [K14568; EC 2.1.1.260]
- NAS2_0314: hypothetical protein [K03538; EC 3.1.26.5]
- NAS2_1591: Eukaryotic translation initiation factor 6 [K03264]
- NAS2_0178: Shwachman-Bodian-Diamond syndrome protein [K14574]
- NAS2_1319: AMP/CMP kinase AK6 [K18532; EC 2.7.4.3]
- NAS2_0220: Serine/threonine-protein kinase RIO1 [K07178; EC 2.7.11.1]
- NAS2_0022: Serine/threonine-protein kinase RIO2 [K07179; EC 2.7.11.1]
